A pathway in Pan troglodytes.

Interactions:
- (MIR124-3, ptr-mir-124a (MIR124A), MIR124-1) stimulates ELOVL5
- (ptr-mir-16-1 (MIR16-1), ptr-mir-16-2 (MIR16-2)) stimulates (TMEM43, IGF2R)
- (ptr-mir-30c-2 (MIR30C-2), ptr-mir-30c-1 (MIR30C-1), ptr-mir-30a (MIR30A), ptr-mir-30b (MIR30B), ptr-mir-30d (MIR30D), ptr-mir-30e (MIR30E)) stimulates TMED10
- MIR155 stimulates (CEBPB, FADS1, PHC2, LPL, PICALM)
- MIR20B stimulates HIPK3
- MIR19B2 stimulates HIPK3
- ptr-mir-27b (MIR27B) stimulates CYP1B1
- (ptr-mir-1-2 (MIR1-2), ptr-mir-1-1 (MIR1-1)) stimulates (PICALM, SRSF9, CAP1, CSRP1)
- ptr-mir-29c (MIR29C) stimulates SRSF10
- ptr-mir-20a (MIR20A) stimulates TGFBR2
- (MIR106A, ptr-mir-106b (MIR106B)) stimulates HIPK3
- ptr-mir-92-2 (MIR92-2) stimulates HIPK3

Genes and proteins (37): MIR92-2, CEBPB, MIR155, MIR1-2, MIR30C-2, MIR30C-1, PICALM, MIR20B, FADS1, MIR106A, PHC2, MIR20A, LPL, HIPK3, MIR27B, MIR30A, MIR30B, SRSF10, ELOVL5, MIR29C, TMEM43, MIR16-1, MIR30D, TGFBR2, IGF2R, SRSF9, MIR16-2, CYP1B1, MIR1-1, CAP1, TMED10, CSRP1, MIR124-3, MIR30E, MIR106B, MIR124A, MIR124-1

Pathway name: miR-targeted genes in adipocytes
Organism: Pan troglodytes. WikiPathways WP2001.
This pathway was inferred from Homo sapiens pathway WP2001.gpml (WP2001_r135700) with a 88.0% conversion rate.
Classified as: fat cell; microRNA pathway

This cataloge pathway was created using the database from http://diana.cslab.ece.ntua.gr/tarbase/ with exclusions based on evidence type. This pathway only includes miR targeted genes expressed in Adipocyte cells. This pathway is meant for data mapping.

References:
- Skoufos G et al. (2024) TarBase-v9.0 extends experimentally supported miRNA-gene interactions to cell-types and virally encoded miRNAs. Nucleic Acids Res. PMID 37986224